Organism: Manihot esculenta
Source: MapMan bin assignment (MapMan store resource 540)

Genes assigned to this bin (2):
- LOC110622255 (thioredoxin-like 3-1, chloroplastic)
- LOC110625327 (thioredoxin-like 3-2, chloroplastic)

MapMan bin: Redox homeostasis > thiol-based redox regulation > thioredoxin activities > plastidial thioredoxin (WCRKC)
Identifier: 10.4.3.9
Parent bin: Redox homeostasis > thiol-based redox regulation > thioredoxin activities
